A KEGG organism pathway
Organism: Rickettsia canadensis CA410 (Prokaryotes > Bacteria > Alphaproteobacteria > Rickettsia)
Derived from the reference map by orthology, which does not show that the pathway is active here.

[Reaction sequence 1 (genes listed for only part of it)]
1) L-Aspartate => 4-Phospho-L-aspartate. ATP + L-Aspartate <=> ADP + 4-Phospho-L-aspartate (R00480, EC 2.7.2.4). Catalysed by aspartate kinase: RCA_04465.
2) 4-Phospho-L-aspartate => L-Aspartate 4-semialdehyde. L-Aspartate 4-semialdehyde + Orthophosphate + NADP+ <=> 4-Phospho-L-aspartate + NADPH + H+ (R02291, EC 1.2.1.11). Catalysed by aspartate-semialdehyde dehydrogenase: RCA_03605.
3) L-Aspartate 4-semialdehyde => (2S,4S)-4-Hydroxy-2,3,4,5-tetrahydrodipicolinate. L-Aspartate 4-semialdehyde + Pyruvate <=> (2S,4S)-4-Hydroxy-2,3,4,5-tetrahydrodipicolinate + H2O (R10147, EC 4.3.3.7). Catalysed by 4-hydroxy-tetrahydrodipicolinate synthase: RCA_02905.
4) (2S,4S)-4-Hydroxy-2,3,4,5-tetrahydrodipicolinate => 2,3,4,5-Tetrahydrodipicolinate. 2,3,4,5-Tetrahydrodipicolinate + NAD+ + H2O <=> (2S,4S)-4-Hydroxy-2,3,4,5-tetrahydrodipicolinate + NADH + H+ (R04198, EC 1.17.1.8). Catalysed by 4-hydroxy-tetrahydrodipicolinate reductase: RCA_00740. Alternatively: 2,3,4,5-Tetrahydrodipicolinate + NADP+ + H2O <=> (2S,4S)-4-Hydroxy-2,3,4,5-tetrahydrodipicolinate + NADPH + H+ (R04199, EC 1.17.1.8). Catalysed by 4-hydroxy-tetrahydrodipicolinate reductase: RCA_00740.
5) 2,3,4,5-Tetrahydrodipicolinate => N-Succinyl-2-L-amino-6-oxoheptanedioate. Succinyl-CoA + 2,3,4,5-Tetrahydrodipicolinate + H2O <=> CoA + N-Succinyl-2-L-amino-6-oxoheptanedioate (R04365, EC 2.3.1.117). Catalysed by 2,3,4,5-tetrahydropyridine-2,6-dicarboxylate N-succinyltransferase: dapD (RCA_00835).
6) N-Succinyl-2-L-amino-6-oxoheptanedioate <=> N-Succinyl-LL-2,6-diaminoheptanedioate. Reaction R04475. No gene is listed for this step.
7) N-Succinyl-LL-2,6-diaminoheptanedioate => LL-2,6-Diaminoheptanedioate. N-Succinyl-LL-2,6-diaminoheptanedioate + H2O <=> Succinate + LL-2,6-Diaminoheptanedioate (R02734, EC 3.5.1.18). Catalysed by succinyl-diaminopimelate desuccinylase: RCA_05200.
8) LL-2,6-Diaminoheptanedioate <=> meso-2,6-Diaminoheptanedioate (R02735, EC 5.1.1.7). Catalysed by diaminopimelate epimerase: dapF (RCA_02975).
9) meso-2,6-Diaminoheptanedioate => L-Lysine. Reaction R00451. No gene is listed for this step.

[Further reactions]
meso-2,6-Diaminoheptanedioate => UDP-N-acetylmuramoyl-L-alanyl-gamma-D-glutamyl-meso-2,6-diaminopimelate. ATP + UDP-N-acetylmuramoyl-L-alanyl-D-glutamate + meso-2,6-Diaminoheptanedioate <=> ADP + Orthophosphate + UDP-N-acetylmuramoyl-L-alanyl-gamma-D-glutamyl-meso-2,6-diaminopimelate (R02788, EC 6.3.2.13). Catalysed by UDP-N-acetylmuramoyl-L-alanyl-D-glutamate--2,6-diaminopimelate ligase: murE (RCA_01735).
UDP-N-acetylmuramoyl-L-alanyl-gamma-D-glutamyl-meso-2,6-diaminopimelate => UDP-N-acetylmuramoyl-L-alanyl-D-glutamyl-6-carboxy-L-lysyl-D-alanyl-D-alanine. ATP + UDP-N-acetylmuramoyl-L-alanyl-gamma-D-glutamyl-meso-2,6-diaminopimelate + D-Alanyl-D-alanine <=> ADP + Orthophosphate + UDP-N-acetylmuramoyl-L-alanyl-D-glutamyl-6-carboxy-L-lysyl-D-alanyl-D-alanine (R04617, EC 6.3.2.10). Catalysed by UDP-N-acetylmuramoyl-tripeptide--D-alanyl-D-alanine ligase: RCA_01740.

The pathway described above: Lysine biosynthesis - Rickettsia canadensis CA410
KEGG pathway rcc00300
Class: Metabolism > Amino acid metabolism
